Protein glycosylation in Mycobacterium shottsii

Class: Protein modification. Proteins placed by automatic annotation (unreviewed entries).

Other members. Genes: pmt (MSHO_02870, A0A7I7L643)
